Arginine and proline metabolism - Pseudomonas coronafaciens pv. oryzae
KEGG pathway pcof00330
Organism: Pseudomonas coronafaciens pv. oryzae (Prokaryotes > Bacteria > other Gammaproteobacteria > Pseudomonas)
Derived from the reference map by orthology, which does not show that the pathway is active here.
Class: Metabolism > Amino acid metabolism

Arginine succinyltransferase pathway, arginine => glutamate (module M00879, complete in this genome)
Step 1: L-Arginine => N2-Succinyl-L-arginine. Succinyl-CoA + L-Arginine <=> CoA + N2-Succinyl-L-arginine (R00832, EC 2.3.1.109). Catalysed by arginine N-succinyltransferase: aruF (POR16_07435), astA (POR16_07440).
Step 2: N2-Succinyl-L-arginine => N2-Succinyl-L-ornithine. N2-Succinyl-L-arginine + 2 H2O <=> N2-Succinyl-L-ornithine + CO2 + 2 Ammonia (R04189, EC 3.5.3.23). Catalysed by succinylarginine dihydrolase: astB (POR16_07450).
Step 3: N2-Succinyl-L-ornithine => N-Succinyl-L-glutamate 5-semialdehyde. N2-Succinyl-L-ornithine + 2-Oxoglutarate <=> N-Succinyl-L-glutamate 5-semialdehyde + L-Glutamate (R04217, EC 2.6.1.81). Catalysed by succinylornithine aminotransferase: astC (POR16_07430).
Step 4: N-Succinyl-L-glutamate 5-semialdehyde => N-Succinyl-L-glutamate. N-Succinyl-L-glutamate 5-semialdehyde + NAD+ + H2O <=> N-Succinyl-L-glutamate + NADH + H+ (R05049, EC 1.2.1.71). Catalysed by succinylglutamic semialdehyde dehydrogenase: astD (POR16_07445).
Step 5: N-Succinyl-L-glutamate => L-Glutamate. N-Succinyl-L-glutamate + H2O <=> L-Glutamate + Succinate (R00411, EC 3.5.1.96). Catalysed by succinylglutamate desuccinylase: astE (POR16_07460).

Proline biosynthesis, glutamate => proline (module M00015, complete in this genome)
Step 1: L-Glutamate => L-Glutamyl 5-phosphate. ATP + L-Glutamate <=> ADP + L-Glutamyl 5-phosphate (R00239, EC 2.7.2.11). Catalysed by glutamate 5-kinase: POR16_21130.
Step 2: L-Glutamyl 5-phosphate => L-Glutamate 5-semialdehyde. L-Glutamate 5-semialdehyde + Orthophosphate + NADP+ <=> L-Glutamyl 5-phosphate + NADPH + H+ (R03313, EC 1.2.1.41). Catalysed by glutamate-5-semialdehyde dehydrogenase: POR16_03165.
Step 3: L-Glutamate 5-semialdehyde <=> (S)-1-Pyrroline-5-carboxylate. L-Glutamate 5-semialdehyde <=> (S)-1-Pyrroline-5-carboxylate + H2O (R03314). Non-enzymatic.
Step 4: (S)-1-Pyrroline-5-carboxylate <=> L-Proline. L-Proline + NADP+ <=> (S)-1-Pyrroline-5-carboxylate + NADPH + H+ (R01251, EC 1.5.1.2). Catalysed by pyrroline-5-carboxylate reductase: POR16_02070.

Proline degradation, proline => glutamate (module M00970, complete in this genome)
Step 1: L-Proline => (S)-1-Pyrroline-5-carboxylate. L-Proline + Quinone <=> (S)-1-Pyrroline-5-carboxylate + Hydroquinone (R01253, EC 1.5.5.2). Catalysed by RHH-type transcriptional regulator, proline utilization regulon repressor / proline dehydrogenase / delta 1-pyrroline-5-carboxylate dehydrogenase: putA (POR16_02215).
Step 2: (S)-1-Pyrroline-5-carboxylate <=> L-Glutamate 5-semialdehyde. L-Glutamate 5-semialdehyde <=> (S)-1-Pyrroline-5-carboxylate + H2O (R03314). Non-enzymatic.
Step 3: L-Glutamate 5-semialdehyde => L-Glutamate. L-Glutamate 5-semialdehyde + NADP+ + H2O <=> L-Glutamate + NADPH + H+ (R13148, EC 1.2.1.88). Catalysed by RHH-type transcriptional regulator, proline utilization regulon repressor / proline dehydrogenase / delta 1-pyrroline-5-carboxylate dehydrogenase: putA.

Polyamine biosynthesis, arginine => agmatine => putrescine => spermidine (module M00133, partly present)
Step 1: L-Arginine => Agmatine. L-Arginine <=> Agmatine + CO2 (R00566, EC 4.1.1.19). Catalysed by arginine decarboxylase: speA (POR16_03105).
Step 2: Agmatine => Putrescine. Reaction R01157. No gene is listed for this step.
Step 3: New starting compound: S-Adenosyl-L-methionine => S-Adenosylmethioninamine. S-Adenosyl-L-methionine + H+ <=> S-Adenosylmethioninamine + CO2 (R00178, EC 4.1.1.50). Catalysed by S-adenosylmethionine decarboxylase: speD (POR16_22235).
Step 4: S-Adenosylmethioninamine + Putrescine => Spermidine. S-Adenosylmethioninamine + Putrescine <=> 5'-Methylthioadenosine + Spermidine (R01920, EC 2.5.1.16). Catalysed by spermidine synthase: speE (POR16_08460).

GABA biosynthesis, eukaryotes, putrescine => GABA (module M00135, partly present)
Step 1: Putrescine => N-Acetylputrescine. Reaction R01156. No gene is listed for this step.
Step 2: N-Acetylputrescine => N4-Acetylaminobutanal. N-Acetylputrescine + H2O + Oxygen <=> N4-Acetylaminobutanal + Ammonia + Hydrogen peroxide (R04025, EC 1.4.3.4). Catalysed by monoamine oxidase: POR16_01960.
Step 3: N4-Acetylaminobutanal => 4-Acetamidobutanoate. N4-Acetylaminobutanal + NAD+ + H2O <=> 4-Acetamidobutanoate + NADH + H+ (R05050, EC 1.2.1.3). Catalysed by aldehyde dehydrogenase (NAD+): POR16_07660, POR16_15555.
Step 4: 4-Acetamidobutanoate => 4-Aminobutanoate. Reaction R01987. No gene is listed for this step.

Further reactions
gamma-L-Glutamylputrescine => gamma-Glutamyl-gamma-aminobutyraldehyde. gamma-L-Glutamylputrescine + H2O + Oxygen <=> gamma-Glutamyl-gamma-aminobutyraldehyde + Ammonia + Hydrogen peroxide (R07415, EC 1.4.3.-). Catalysed by gamma-glutamylputrescine oxidase: POR16_00080, POR16_11525.
L-Arginine <=> Guanidinoacetate. L-Arginine + Glycine <=> L-Ornithine + Guanidinoacetate (R00565, EC 2.1.4.1). Catalysed by glycine amidinotransferase: POR16_07780.
(S)-1-Pyrroline-5-carboxylate <=> L-Proline. L-Proline + NAD+ <=> (S)-1-Pyrroline-5-carboxylate + NADH + H+ (R01248, EC 1.5.1.2). Catalysed by pyrroline-5-carboxylate reductase: POR16_02070.
L-Ornithine => Putrescine. L-Ornithine <=> Putrescine + CO2 (R00670, EC 4.1.1.17). Catalysed by ornithine decarboxylase: POR16_04055.
4-Guanidinobutanamide => 4-Guanidinobutanoate. 4-Guanidinobutanamide + H2O <=> 4-Guanidinobutanoate + Ammonia (R03180, EC 3.5.1.4). Catalysed by amidase: POR16_03945, POR16_10655.
4-Aminobutanoate => 4-Guanidinobutanoate. L-Arginine + 4-Aminobutanoate <=> L-Ornithine + 4-Guanidinobutanoate (R01989, EC 2.1.4.1). Catalysed by glycine amidinotransferase: POR16_07780.
4-Guanidinobutanal => 4-Guanidinobutanoate. 4-Guanidinobutanal + NAD+ + H2O <=> 4-Guanidinobutanoate + NADH + H+ (R03177, EC 1.2.1.54). Catalysed by 4-guanidinobutyraldehyde dehydrogenase / NAD-dependent aldehyde dehydrogenase: POR16_00110.
Agmatine => N-Carbamoylputrescine. Agmatine + H2O <=> N-Carbamoylputrescine + Ammonia (R01416, EC 3.5.3.12). Catalysed by agmatine deiminase: aguA (POR16_24245).
N-Carbamoylputrescine => Putrescine. N-Carbamoylputrescine + H2O <=> Putrescine + CO2 + Ammonia (R01152, EC 3.5.1.53). Catalysed by N-carbamoylputrescine amidase: aguB (POR16_24250).
4-Aminobutyraldehyde => 4-Aminobutanoate. 4-Aminobutyraldehyde + NADP+ + H2O <=> 4-Aminobutanoate + NADPH + H+ (R01986, EC 1.2.1.3). Catalysed by aldehyde dehydrogenase (NAD+): POR16_07660, POR16_15555.
4-Aminobutyraldehyde => 4-Aminobutanoate. 4-Aminobutyraldehyde + NAD+ + H2O <=> 4-Aminobutanoate + NADH + H+ (R02549, EC 1.2.1.3, 1.2.1.-). Catalysed by aldehyde dehydrogenase (NAD+): POR16_07660, POR16_15555; 4-guanidinobutyraldehyde dehydrogenase / NAD-dependent aldehyde dehydrogenase: POR16_00110.
Putrescine => 4-Aminobutyraldehyde. Putrescine + Pyruvate <=> 4-Aminobutyraldehyde + L-Alanine (R08714, EC 2.6.1.113). Catalysed by putrescine---pyruvate transaminase: POR16_23935.
Creatinine => N-Methylhydantoin. Creatinine + H2O <=> N-Methylhydantoin + Ammonia (R02922, EC 3.5.4.21). Catalysed by cytosine/creatinine deaminase: POR16_06420.
L-Glutamate 5-semialdehyde => L-Glutamate. L-Glutamate 5-semialdehyde + NAD+ + H2O <=> L-Glutamate + NADH + H+ (R00245, EC 1.2.1.88). Catalysed by RHH-type transcriptional regulator, proline utilization regulon repressor / proline dehydrogenase / delta 1-pyrroline-5-carboxylate dehydrogenase: putA.
(S)-1-Pyrroline-5-carboxylate => L-Glutamate. (S)-1-Pyrroline-5-carboxylate + NAD+ + 2 H2O <=> L-Glutamate + NADH + H+ (R00707, EC 1.2.1.88). Catalysed by RHH-type transcriptional regulator, proline utilization regulon repressor / proline dehydrogenase / delta 1-pyrroline-5-carboxylate dehydrogenase: putA.
L-1-Pyrroline-3-hydroxy-5-carboxylate => Hydroxyproline. Hydroxyproline + NAD+ <=> L-1-Pyrroline-3-hydroxy-5-carboxylate + NADH + H+ (R03291, EC 1.5.1.2). Catalysed by pyrroline-5-carboxylate reductase: POR16_02070.
L-1-Pyrroline-3-hydroxy-5-carboxylate => Hydroxyproline. Hydroxyproline + NADP+ <=> L-1-Pyrroline-3-hydroxy-5-carboxylate + NADPH + H+ (R03293, EC 1.5.1.2). Catalysed by pyrroline-5-carboxylate reductase: POR16_02070.
L-4-Hydroxyglutamate semialdehyde => L-erythro-4-Hydroxyglutamate. L-erythro-4-Hydroxyglutamate + NADH + H+ <=> L-4-Hydroxyglutamate semialdehyde + NAD+ + H2O (R05051, EC 1.2.1.88). Catalysed by RHH-type transcriptional regulator, proline utilization regulon repressor / proline dehydrogenase / delta 1-pyrroline-5-carboxylate dehydrogenase: putA.
L-1-Pyrroline-3-hydroxy-5-carboxylate => L-erythro-4-Hydroxyglutamate. L-1-Pyrroline-3-hydroxy-5-carboxylate + NAD+ + 2 H2O <=> L-erythro-4-Hydroxyglutamate + NADH + H+ (R04444, EC 1.2.1.88). Catalysed by RHH-type transcriptional regulator, proline utilization regulon repressor / proline dehydrogenase / delta 1-pyrroline-5-carboxylate dehydrogenase: putA.
L-1-Pyrroline-3-hydroxy-5-carboxylate => L-erythro-4-Hydroxyglutamate. L-1-Pyrroline-3-hydroxy-5-carboxylate + NADP+ + 2 H2O <=> L-erythro-4-Hydroxyglutamate + NADPH + H+ (R04445, EC 1.2.1.88). Catalysed by RHH-type transcriptional regulator, proline utilization regulon repressor / proline dehydrogenase / delta 1-pyrroline-5-carboxylate dehydrogenase: putA.
Peptide => L-Proline. Peptide + H2O <=> L-Proline + Peptide (R00135, EC 3.4.11.5). Catalysed by proline iminopeptidase: pip (POR16_01560).

Modules complete in this genome
Proline biosynthesis, glutamate => proline (M00015)
Arginine succinyltransferase pathway, arginine => glutamate (M00879)
Proline degradation, proline => glutamate (M00970)
